D-ribose degradation in Shinella fusca

Class: Carbohydrate metabolism. Proteins placed by automatic annotation (unreviewed entries).

Sub-pathway: D-ribose 5-phosphate from beta-D-ribopyranose
Step 2 of 2: ribokinase (EC 2.7.1.15). Genes: rbsK (HNQ66_003798, A0A7W8DW72)
  D-ribose + ATP = D-ribose 5-phosphate + ADP + H(+) [RHEA:13697]
